Methionine biosynthesis in Ruminococcus albus 7 DSM 20455

Genome GCF_000179635.2 (Clostridia); 8 of 10 orthologous groups present.

- ThrA, Homoserine dehydrogenase (COG0460; EC 1.1.1.3): RUMAL_RS16015 (WP_013499728.1, 414 aa)
  (1) L-homoserine + NAD(+) = L-aspartate 4-semialdehyde + NADH + H(+). (2) L-homoserine + NADP(+) = L-aspartate 4-semialdehyde + NADPH + H(+)
- MetA, Homoserine O-succinyltransferase (COG1897; EC 2.3.1.46): RUMAL_RS10350 (WP_013498695.1, 316 aa), RUMAL_RS12310 (WP_013499048.1, 300 aa)
  L-homoserine + succinyl-CoA = O-succinyl-L-homoserine + CoA
- MetC, Cystathionine gamma-synthase (COG0626; EC 2.5.1.48): RUMAL_RS12355 (WP_028504093.1, 385 aa), RUMAL_RS15095 (WP_013499550.1, 399 aa)
  O-succinyl-L-homoserine + L-cysteine = L,L-cystathionine + succinate + H(+)
- MET17, O-acetylhomoserine sulfhydrylase (COG2873; EC 2.5.1.49): RUMAL_RS13160 (WP_013499194.1, 432 aa), RUMAL_RS13565 (WP_013499272.1, 429 aa), RUMAL_RS14915 (WP_013499514.1, 422 aa)
  O-acetyl-L-homoserine + methanethiol = L-methionine + acetate + H(+)
- MetE, Methionine synthase II (cobalamin-independent) (COG0620; EC 2.1.1.14): RUMAL_RS12370 (WP_013499057.1, 757 aa)
  5-methyltetrahydropteroyltri-L-glutamate + L-homocysteine = tetrahydropteroyltri-L-glutamate + L-methionine
- MetH1, Methionine synthase I (cobalamin-dependent), methyltransferase domain (COG0646; EC 2.1.1.13): RUMAL_RS18940 (WP_013483708.1, 788 aa)
  (6S)-5-methyl-5,6,7,8-tetrahydrofolate + L-homocysteine = (6S)-5,6,7,8-tetrahydrofolate + L-methionine
- MetH2, Methionine synthase I, cobalamin-binding domain (COG1410; EC 2.1.1.13): RUMAL_RS18940 (WP_013483708.1, 788 aa), RUMAL_RS18945 (WP_013483709.1, 234 aa)
  (6S)-5-methyl-5,6,7,8-tetrahydrofolate + L-homocysteine = (6S)-5,6,7,8-tetrahydrofolate + L-methionine
- MetK, S-adenosylmethionine synthetase (COG0192; EC 2.5.1.6): RUMAL_RS15560 (WP_013499643.1, 390 aa)
  L-methionine + ATP + H2O = S-adenosyl-L-methionine + phosphate + diphosphate
Not found in this genome: MET2 (COG2021), MetK2 (COG1812)
